Th1 and Th2 cell differentiation - Myotis davidii (David's myotis)
KEGG pathway myd04658
Organism: Myotis davidii (David's myotis) (Eukaryotes > Animals > Mammals > Chiroptera)
Derived from the reference map by orthology, which does not show that the pathway is active here.
Class: Organismal Systems > Immune system

Immunity to different classes of microorganisms is orchestrated by separate lineages of effector T helper (TH)-cells, which differentiate from naive CD4+ precursor cells in response to cues provided by antigen presenting cells (APC) and include T helper type 1 (Th1) and Th2. Th1 cells are characterized by the transcription factor T-bet and signal transducer and activator of transcription (STAT) 4, and the production of IFN-gamma. These cells stimulate strong cell-mediated immune responses, particularly against intracellular pathogens. On the other hand, transcription factors like GATA-3 and STAT6 drive the generation of Th2 cells that produce IL-4, IL-5 and IL-13 and are necessary for inducing the humoral response to combat parasitic helminths (type 2 immunity) and isotype switching to IgG1 and IgE. The balance between Th1/Th2 subsets determines the susceptibility to disease states, where the improper development of Th2 cells can lead to allergy, while an overactive Th1 response can lead to autoimmunity.

[Interactions and regulation (reference wiring, genes placed by orthology)]
* DLL1/DLL3/DLL4 activates NOTCH3.
* NOTCH3 activates the complex of MAML3/MAML2/MAML1 + RBPJL/RBPJ and the complex of NFKB1 + RELA.
* The complex of NFKB1 + RELA induces expression of IFNG.
* The complex of MAML3/MAML2/MAML1 + RBPJL/RBPJ induces expression of TBX21.
* IFNG activates IFNGR1/IFNGR2.
* IFNGR1/IFNGR2 activates STAT1.
* IFNGR1/IFNGR2 binds JAK1/JAK2.
* STAT1 induces expression of TBX21, IFNG and IL12RB1/IL12RB2.
* IL12A/IL12B activates IL12RB1/IL12RB2.
* IL12RB1/IL12RB2 activates STAT4.
* IL12RB1/IL12RB2 binds JAK2 and TYK2.
* STAT4 induces expression of TBX21, IFNG and IL12RB1/IL12RB2.
* CD4 binds LCK.
* LCK activates ZAP70.
* ZAP70 activates LAT.
* LAT activates PLCG1.
* PLCG1 activates D-myo-Inositol 1,4,5-trisphosphate and Diacylglycerol.
* Diacylglycerol activates PRKCQ.
* PRKCQ indirectly activates CHUK/IKBKB/IKBKG.
* CHUK/IKBKB/IKBKG phosphorylates NFKBIB/NFKBIA/NFKBIE.
* Calcium cation activates PPP3CA group (PPP3CA, PPP3CC, PPP3CB, PPP3R1, PPP3R2).
* PPP3CA group activates NFATC2/NFATC1/NFATC3 by dephosphorylation.
* NFATC2/NFATC1/NFATC3 induces expression of TBX21, IFNG, IL12RB1/IL12RB2, GATA3, IL2RA, IL4R, IL4, IL2, IL5 and IL13.
* 102762190 [MHC2] group (102762190 [MHC2], 102774029 [MHC2], 102774320 [MHC2], 102751491 [MHC2], 102769789 [MHC2], 102760150 [MHC2], 102760441 [MHC2], 102760728 [MHC2], 102761022 [MHC2], 102754620 [MHC2], 102754327 [MHC2], 102770854 [MHC2], 102770559 [MHC2], 102764926 [MHC2], 102762831 [MHC2], 102762376 [MHC2], 102762659 [MHC2], 102762934 [MHC2], 102767794 [MHC2], 102768653 [MHC2], 102768940 [MHC2], 102767515 [MHC2], 102753992 [MHC2], 102760947 [MHC2], 102761229 [MHC2], 102755222 [MHC2], 102761265 [MHC2], 102760404 [MHC2]) activates the complex of 102759035 [TRBV] + 107184444 [TRAV] + CD247.
* The complex of 102759035 [TRBV] + 107184444 [TRAV] + CD247 binds ZAP70.
* MAPK1/MAPK3 activates FOS by phosphorylation.
* FOS induces expression of TBX21, IFNG, IL12RB1/IL12RB2, GATA3, IL2RA, IL4R, IL4, IL2, IL5 and IL13.
* NFKB1/RELA dissociates from NFKBIB/NFKBIA/NFKBIE.
* NFKB1/RELA induces expression of TBX21, IFNG, IL12RB1/IL12RB2, GATA3, IL2RA, IL4R, IL4, IL2, IL5 and IL13.
* IL2 activates IL2RA/IL2RB/IL2RG.
* IL2RA/IL2RB/IL2RG activates STAT5A.
* IL2RA/IL2RB/IL2RG binds JAK1/JAK3.
* STAT5A induces expression of GATA3, IL2RA, IL4R, IL4 and IL2.
* MAPK11 group (MAPK11, MAPK12, MAPK14, MAPK13) activates JUNB/JUN by phosphorylation.
* JUNB/JUN induces expression of TBX21, IFNG, IL12RB1/IL12RB2, GATA3, IL2RA, IL4R, IL4, IL2, IL5 and IL13.
* MAPK9/MAPK8/102775351 [JNK] activates JUNB/JUN by phosphorylation.
* IL4 activates IL4R.
* IL4R activates STAT6.
* IL4R binds JAK1/JAK3.
* STAT6 induces expression of GATA3, IL2RA, IL4R, IL4 and IL2.
* GATA3 induces expression of GATA3, IL2RA, IL4R, IL4, IL2, IL5, IL13 and MAF.
* GATA3 inhibits TBX21.
* GATA3 represses expression of IL12RB1/IL12RB2.
* TBX21 induces expression of IFNG and IL12RB1/IL12RB2.
* TBX21 represses expression of GATA3 and IL4.
* TBX21 binds RUNX3.
* JAG1 activates NOTCH1/NOTCH2.
* NOTCH1/NOTCH2 activates the complex of MAML3/MAML2/MAML1 + RBPJL/RBPJ.
* The complex of MAML3/MAML2/MAML1 + RBPJL/RBPJ induces expression of GATA3 and IL4.
* MAF induces expression of IL2RA, IL4R and IL4.

[Genes]
* DLL1 (102758782): delta like canonical Notch ligand 1 [K06051]
* DLL3 (102756052): delta like canonical Notch ligand 3 [K06051]
* DLL4 (102752350): delta like canonical Notch ligand 4 [K06051]
* NOTCH3 (102767944): notch 3 [K20995]
* MAML3 (102753315): mastermind like transcriptional coactivator 3 [K06061]
* MAML2 (102767217): mastermind like transcriptional coactivator 2 [K06061]
* MAML1 (102754119): mastermind like transcriptional coactivator 1 [K06061]
* RBPJL (102767994): recombination signal binding protein for immunoglobulin kappa J region like [K06053]
* RBPJ (102768470): recombination signal binding protein for immunoglobulin kappa J region [K06053]
* NFKB1 (102770715): nuclear factor kappa B subunit 1 [K02580]
* RELA (102770704): RELA proto-oncogene, NF-kB subunit [K04735]
* IFNG (102774208): interferon gamma [K04687]
* IFNGR1 (102761556): interferon gamma receptor 1 [K05132]
* IFNGR2 (102751646): interferon gamma receptor 2 [K05133]
* JAK1 (102756517): Janus kinase 1 [K11217; EC 2.7.10.2]
* JAK2 (102768196): Janus kinase 2 [K04447; EC 2.7.10.2]
* STAT1 (102757059): signal transducer and activator of transcription 1 [K11220]
* IL12A (102753538): interleukin 12A [K05406]
* IL12B (102756968): interleukin 12B [K05425]
* IL12RB1 (102769690): interleukin 12 receptor subunit beta 1 [K05063]
* IL12RB2 (102751523): interleukin 12 receptor subunit beta 2 [K05064]
* TYK2 (102751430): tyrosine kinase 2 [K11219; EC 2.7.10.2]
* STAT4 (102757535): signal transducer and activator of transcription 4 [K11222]
* TBX21 (102755039): T-box 21 [K10166]
* RUNX3 (102753746): runt related transcription factor 3 [K09279]
* 102762190: HLA class II histocompatibility antigen, DQ beta 1 chain-like [K06752]
* 102774029: boLa class II histocompatibility antigen, DQB*0101 beta chain [K06752]
* 102774320: HLA class II histocompatibility antigen, DQ alpha 2 chain [K06752]
* 102751491: DLA class II histocompatibility antigen, DR-1 beta chain [K06752]
* 102769789: HLA class II histocompatibility antigen, DQ beta 1 chain-like [K06752]
* 102760150: H-2 class II histocompatibility antigen, E-S beta chain [K06752]
* 102760441: HLA class II histocompatibility antigen, DRB1-16 beta chain [K06752]
* 102760728: HLA class II histocompatibility antigen, DR beta 5 chain [K06752]
* 102761022: DLA class II histocompatibility antigen, DR-1 beta chain-like [K06752]
* 102754620: HLA class II histocompatibility antigen, DQ alpha 1 chain-like [K06752]
* 102754327: boLa class II histocompatibility antigen, DQB*0101 beta chain-like [K06752]
* 102770854: HLA class II histocompatibility antigen, DQ beta 1 chain-like [K06752]
* 102770559: SLA class II histocompatibility antigen, DQ haplotype D alpha chain [K06752]
* 102764926: SLA class II histocompatibility antigen, DQ haplotype D alpha chain [K06752]
* 102762831: HLA class II histocompatibility antigen, DRB1-4 beta chain-like [K06752]
* 102762376: DLA class II histocompatibility antigen, DR-1 beta chain-like [K06752]
* 102762659: HLA class II histocompatibility antigen, DR beta 5 chain [K06752]
* 102762934: DLA class II histocompatibility antigen, DR-1 beta chain [K06752]
* 102767794: RLA class II histocompatibility antigen, DP alpha-1 chain-like [K06752]
* 102768653: rano class II histocompatibility antigen, A beta chain [K06752]
* 102768940: HLA class II histocompatibility antigen, DQ alpha 2 chain [K06752]
* 102767515: HLA class II histocompatibility antigen, DP beta 1 chain [K06752]
* 102753992: HLA class II histocompatibility antigen, DRB1-4 beta chain [K06752]
* 102760947: HLA class II histocompatibility antigen, DM alpha chain [K06752]
* 102761229: HLA class II histocompatibility antigen, DM beta chain [K06752]
* 102755222: SLA class II histocompatibility antigen, DQ haplotype D alpha chain-like [K06752]
* 102761265: uncharacterized LOC102761265 [K06752]
* 102760404: SLA class II histocompatibility antigen, DQ haplotype D alpha chain-like [K06752]
* CD4 (102760024): CD4 molecule [K06454]
* LCK (102764895): LCK proto-oncogene, Src family tyrosine kinase [K05856; EC 2.7.10.2]
* CD3E (102753033): CD3e molecule [K06451]
* CD3G (102753586): CD3g molecule [K06452]
* 107184444: T cell receptor alpha chain V region [K10784]
* 102759035: T-cell receptor beta chain V region [K10785]
* CD247 (102756759): CD247 molecule [K06453]
* CD3D (102753304): CD3d molecule [K06450]
* ZAP70 (102775001): tyrosine-protein kinase ZAP-70 [K07360; EC 2.7.10.2]
* LAT (102762878): linker for activation of T-cells [K07362]
* PLCG1 (102756475): phospholipase C gamma 1 [K01116; EC 3.1.4.11]
* PPP3CA (102755500): protein phosphatase 3 catalytic subunit alpha [K04348; EC 3.1.3.16]
* PPP3CC (102753757): protein phosphatase 3 catalytic subunit gamma [K04348; EC 3.1.3.16]
* PPP3CB (102754623): protein phosphatase 3 catalytic subunit beta [K04348; EC 3.1.3.16]
* PPP3R1 (102774846): protein phosphatase 3 regulatory subunit B, alpha [K06268]
* PPP3R2 (102760712): protein phosphatase 3 regulatory subunit B, beta [K06268]
* NFATC1 (102763205): nuclear factor of activated T-cells 1 [K04446]
* NFATC2 (102762996): nuclear factor of activated T-cells 2 [K17332]
* NFATC3 (102765232): nuclear factor of activated T-cells 3 [K17333]
* PRKCQ (102767625): protein kinase C theta [K18052; EC 2.7.11.13]
* CHUK (102760888): conserved helix-loop-helix ubiquitous kinase [K04467; EC 2.7.11.10]
* IKBKB (102773824): inhibitor of nuclear factor kappa B kinase subunit beta [K07209; EC 2.7.11.10]
* IKBKG (102772051): inhibitor of nuclear factor kappa B kinase subunit gamma [K07210]
* NFKBIA (102763089): NFKB inhibitor alpha [K04734]
* NFKBIB (102768871): NFKB inhibitor beta [K02581]
* NFKBIE (102774530): NFKB inhibitor epsilon [K05872]
* MAPK1 (102769037): mitogen-activated protein kinase 1 [K04371; EC 2.7.11.24]
* MAPK3 (102775211): mitogen-activated protein kinase 3 [K04371; EC 2.7.11.24]
* FOS (102764239): Fos proto-oncogene, AP-1 transcription factor subunit [K04379]
* MAPK11 (102770309): mitogen-activated protein kinase 11 [K04441; EC 2.7.11.24]
* MAPK12 (102770021): mitogen-activated protein kinase 12 [K04441; EC 2.7.11.24]
* MAPK14 (102755728): mitogen-activated protein kinase 14 [K04441; EC 2.7.11.24]
* MAPK13 (102756012): mitogen-activated protein kinase 13 [K04441; EC 2.7.11.24]
* MAPK9 (102772062): mitogen-activated protein kinase 9 [K04440; EC 2.7.11.24]
* MAPK8 (102764416): mitogen-activated protein kinase 8 [K04440; EC 2.7.11.24]
* 102775351: mitogen-activated protein kinase 10 [K04440; EC 2.7.11.24]
* JUNB (107183844): JunB proto-oncogene, AP-1 transcription factor subunit [K04448]
* JUN (102752693): Jun proto-oncogene, AP-1 transcription factor subunit [K04448]
* IL2 (102773629): interleukin 2 [K05429]
* IL2RA (102769642): interleukin 2 receptor subunit alpha [K05068]
* IL2RB (102768408): interleukin 2 receptor subunit beta [K05069]
* IL2RG (102757155): interleukin 2 receptor subunit gamma [K05070]
* JAK3 (102767426): Janus kinase 3 [K11218; EC 2.7.10.2]
* STAT5A (102762493): signal transducer and activator of transcription 5A [K11223]
* IL4 (102773980): interleukin 4 [K05430]
* IL4R (102752440): interleukin 4 receptor [K05071]
* STAT6 (102768984): signal transducer and activator of transcription 6 [K11225]
* GATA3 (102765057): GATA binding protein 3 [K17895]
* IL5 (102765865): interleukin 5 [K05428]
* IL13 (102774264): interleukin 13 [K05435]
* MAF (102775187): MAF bZIP transcription factor [K09035]
* JAG1 (102754312): jagged 1 [K06052]
* NOTCH1 (102759072): notch 1 [K02599]
* NOTCH2 (102772197): notch 2 [K20994]

[Compounds on the reference map, across all species]
Calcium cation; Diacylglycerol; D-myo-Inositol 1,4,5-trisphosphate

[Related pathways]
* MAPK signaling pathway; Calcium signaling pathway; NF-kappa B signaling pathway; Notch signaling pathway; Cell adhesion molecules; JAK-STAT signaling pathway; T cell receptor signaling pathway
